Lipoprotein biosynthesis (signal peptide cleavage) in Allobosea vaviloviae

Class: Protein modification. Proteins placed by automatic annotation (unreviewed entries).

Other members. Genes: lspA (AE618_21375, A0A0N0M9L9), lspA (AE618_01680, A0A0N1N3T8), lspA (BHK69_10715, A0A1D7UAG1)
